vitamin E biosynthesis (tocotrienols)

Organism: Calotropis gigantea
Source: CgiganteaCyc enzyme list, placed on PMN pathways by enzyme name (computationally predicted pathway/genome database)

Steps:
1. geranylgeranyl diphosphate + homogentisate + H+ => diphosphate + 2-methyl-6-geranylgeranyl-1,4-benzoquinol + CO2 (EC 2.5.1.116; RXN-14929)
   no enzyme is linked to this step in the database
2. 2-methyl-6-geranylgeranyl-1,4-benzoquinol => δ-tocotrienol (EC 5.5.1.24; RXN-14921)
   enzyme: delta-tocotrienol cyclase, encoded by CAL_G006531
3. S-adenosyl-L-methionine + δ-tocotrienol => S-adenosyl-L-homocysteine + β-tocotrienol + H+ (EC 2.1.1.95; RXN-14919)
   enzyme: delta-tocotrienol methyltransferase, encoded by CAL_G011991, CAL_G009935, CAL_G007091, CAL_G011988
4. S-adenosyl-L-methionine + 2-methyl-6-geranylgeranyl-1,4-benzoquinol => S-adenosyl-L-homocysteine + 2,3-dimethyl-6-geranylgeranyl-1,4-benzoquinol + H+ (EC 2.1.1.295; RXN-14917)
   enzyme: 2-methyl-6-geranylgeranyl-1,4-benzoquinol methyltransferase, encoded by CAL_G011631, CAL_G011632, CAL_G013376
   follows step 1
5. 2,3-dimethyl-6-geranylgeranyl-1,4-benzoquinol => γ-tocotrienol (EC 5.5.1.24; RXN-14922)
   enzyme: gamma-tocotrienol cyclase, encoded by CAL_G006531
6. S-adenosyl-L-methionine + γ-tocotrienol => S-adenosyl-L-homocysteine + α-tocotrienol + H+ (EC 2.1.1.95; RXN-14918)
   enzyme: gamma-tocotrienol methyltransferase, encoded by CAL_G011991, CAL_G009935, CAL_G007091, CAL_G011988

Genes (8): CAL_G006531, CAL_G011991, CAL_G009935, CAL_G007091, CAL_G011988, CAL_G011631, CAL_G011632, CAL_G013376

Identifier: PWY-7436
Synonyms: tocotrienol biosynthesis
Pathway class: Quinol and Quinone Biosynthesis; Vitamin Biosynthesis
Linked pathways: geranylgeranyl diphosphate -> geranylgeranyl diphosphate biosynthesis; homogentisate -> L-phenylalanine biosynthesis III (cytosolic, plants) -> 4-hydroxyphenylpyruvate biosynthesis
Evidence in the reference record: experimental
References: PMID 8827691, 23733887, 12897790, 8464850, 21223386, 22763462, 18810749, 17110122, 526275

Summary (from the reference record of this pathway):
The term vitamin E (tocochromenols) is a collective term for the eight forms of tocotrienols and tocopherols, each existing as α, β, γ, and δ species. Structurally tocotrienols and tocopherols differ only in the degree of unsaturation of their side-chain. The tocotrienol chain comprises three trans-double bonds, whereas the tocopherol chain is fully saturated. In addition, the α, β, γ, and δ species of both compound groups vary in the methylation pattern of the chromanol ring [PMID 12897790]. The tocotrienols are mostly found in monocots and a few dicots [PMID 17110122] whereas tocopherols are wider spread in the plant kingdom and dominate in the dicots [PMID 8827691]. Tocotrienols are known as potent antioxidant and because of that have been appreciated for their nutritive value in human food and animal fodder [PMID 8464850]. Moreover, health-promoting assets of tocotrienols such as anticancer properties [PMID 22095072] made this compound group commercially interesting as nutraceuticals. The biosynthetic pathway of tocotrienols (this pathway) only differs in one step from the biosynthesis of tocopherols (see vitamin E biosynthesis (tocopherols)). The first committed step of the pathway catalyzed by the homogentisate geranylgeranyl transferase (HGGT) is characterized by the high acceptance of geranylgeranyl diphosphate over the similar phytyl diphosphate which leads the way into tocopherol biosynthesis [PMID 12897790, 21223386]. All other enzymes after this step, i.e. tocopherol cyclases [PMID 18810749, 23733887] and tocopherol methyltransferases [PMID 22763462] can work with either one of the precursors and produce either tocotrienols, tocopherols or a mixture of both. This could also be demonstrated by introducing barley HGGT to species which do not produce tocotrienols, e.g. Arabidopsis, corn and tobacco. As a result of the transformation the transgenic plants produced predominantly tocotrienols and enhanced the overall production of vitamin E in those species [PMID 12897790, 21223386, 18810749, 526275].
